One subsystem of EMBL GEMs Erythrobacter gangjinensis CGMCC1 15024, a genome-scale metabolic model of Erythrobacter gangjinensis CGMCC1 15024: 3 reactions.
The model file names no subsystems; reactions are grouped by the subsystem or pathway that their identifiers have in BiGG, VMH, KEGG or MetaCyc, so a group may be only a fragment of its pathway.

- ATP + 9 CoA + 7 FAD + 8 H2O + 8 NAD+ + Octadecenoate (n-C18:1) -> 9 Acetyl-CoA + AMP + 7 FADH2 + 8 H+ + 8 NADH + Diphosphate in the cytosol. FAO10, no gene assigned.
- H2O + Phosphatidylethanolamine (dihexadecanoyl, n-C16:0) -> 2-Acyl-sn-glycero-3-phosphoethanolamine (n-C16:0) + H+ + Hexadecanoate (n-C16:0) in the cytosol. PLIPA1E160 (EC 3.1.1.32), no gene assigned.
- H2O + Phosphatidylethanolamine (dioctadecanoyl, n-C18:0) -> 2-Acyl-sn-glycero-3-phosphoethanolamine (n-C18:0) + H+ + Octadecanoate (n-C18:0) in the cytosol. PLIPA1E180 (EC 3.1.1.32), no gene assigned.

Subsystem: Fatty Acid Metabolism